Organism: Vaccinium macrocarpon
Source: MapMan bin assignment (PLAZA 5.0)

Genes assigned to this bin (1):
- vmacro06062

MapMan bin: Cell cycle organisation > mitosis and meiosis > meiotic recombination > meiotic double strand break initiation > accessory protein (PRD2/MEI4)
Identifier: 13.3.5.2.3
Parent bin: Cell cycle organisation > mitosis and meiosis > meiotic recombination > meiotic double strand break initiation
